Pathway: Carbapenem biosynthesis - Devosia oryziradicis
KEGG pathway doy00332
Organism: Devosia oryziradicis (Prokaryotes > Bacteria > Alphaproteobacteria > Devosia)
Projected from a reference pathway through KEGG orthologs, so not all of it need apply to this organism.
Class: Metabolism > Biosynthesis of other secondary metabolites

Reactions
* L-Glutamate => L-Glutamyl 5-phosphate. ATP + L-Glutamate <=> ADP + L-Glutamyl 5-phosphate (R00239, EC 2.7.2.11). Catalysed by glutamate 5-kinase: JI749_03590.
* L-Glutamyl 5-phosphate => L-Glutamate 5-semialdehyde. L-Glutamate 5-semialdehyde + Orthophosphate + NADP+ <=> L-Glutamyl 5-phosphate + NADPH + H+ (R03313, EC 1.2.1.41). Catalysed by glutamate-5-semialdehyde dehydrogenase: JI749_03585.
